Organism: Pisum sativum
Source: MapMan bin assignment (PLAZA 5.0)

Subgroup 1 (335):
Psat0s10596g0040, Psat0s137g0040, Psat0s1386g0040, Psat0s1500g0040, Psat0s152g0120, Psat0s165g0040, Psat0s1696g0040, Psat0s1718g0240, Psat0s1830g0240, Psat0s1893g0040, Psat0s1901g0040, Psat0s2135g0040, Psat0s2139g0240, Psat0s2215g0360, Psat0s2358g0200, Psat0s2502g0120, Psat0s2637g0080, Psat0s2645g0040, Psat0s2691g0080, Psat0s2703g0160, Psat0s2873g0120, Psat0s2972g0120, Psat0s3079g0040, Psat0s3111g0040, Psat0s3132g0040,
Psat0s3132g0160, Psat0s3132g0280, Psat0s3447g0080, Psat0s3721g0040, Psat0s3721g0080, Psat0s3721g0120, Psat0s3791g0040, Psat0s3791g0200, Psat0s3791g0280, Psat0s3814g0040, Psat0s386g0080, Psat0s3887g0080, Psat0s449g0080, Psat0s5303g0040, Psat0s5303g0160, Psat0s5573g0040, Psat0s6305g0080, Psat0s6305g0160, Psat0s631g0040, Psat0s654g0120, Psat0s741g0240, Psat0s773g0120, Psat0s9457g0040, Psat0s9457g0080, Psat0s974g0280,
Psat0ss6702g0240, Psat1g001120, Psat1g007400, Psat1g012000, Psat1g015840, Psat1g029320, Psat1g035040, Psat1g045400, Psat1g059880, Psat1g078280, Psat1g079480, Psat1g082360, Psat1g084000, Psat1g094480, Psat1g121640, Psat1g137960, Psat1g138280, Psat1g138360, Psat1g138480, Psat1g155880, Psat1g162680, Psat1g169960, Psat1g170040, Psat1g175800, Psat1g183480,
Psat1g185680, Psat1g186640, Psat1g194360, Psat1g205120, Psat1g206320, Psat1g214680, Psat2g006080, Psat2g006520, Psat2g010840, Psat2g011480, Psat2g026520, Psat2g032400, Psat2g037600, Psat2g042640, Psat2g042720, Psat2g043040, Psat2g044920, Psat2g055360, Psat2g064760, Psat2g064840, Psat2g068160, Psat2g068400, Psat2g068720, Psat2g106520, Psat2g107360,
Psat2g118960, Psat2g119080, Psat2g119120, Psat2g119160, Psat2g119880, Psat2g127920, Psat2g137120, Psat2g137720, Psat2g143560, Psat2g143600, Psat2g148760, Psat2g152280, Psat2g158800, Psat2g161640, Psat2g161680, Psat2g161720, Psat2g161760, Psat2g161800, Psat2g161840, Psat2g161880, Psat2g161920, Psat2g172040, Psat2g173120, Psat2g190200, Psat3g001560,
Psat3g006320, Psat3g010040, Psat3g020040, Psat3g028280, Psat3g037640, Psat3g043520, Psat3g044680, Psat3g052040, Psat3g058440, Psat3g067240, Psat3g068080, Psat3g082400, Psat3g096520, Psat3g099760, Psat3g107880, Psat3g112520, Psat3g117600, Psat3g129800, Psat3g142960, Psat3g150640, Psat3g180600, Psat4g004840, Psat4g010640, Psat4g025720, Psat4g031640,
Psat4g048200, Psat4g049920, Psat4g052440, Psat4g055800, Psat4g056640, Psat4g057160, Psat4g057200, Psat4g066800, Psat4g079320, Psat4g090680, Psat4g094200, Psat4g097040, Psat4g102720, Psat4g105720, Psat4g108880, Psat4g121760, Psat4g126240, Psat4g131080, Psat4g131440, Psat4g137800, Psat4g142240, Psat4g147360, Psat4g155920, Psat4g158000, Psat4g161640,
Psat4g163240, Psat4g164960, Psat4g165000, Psat4g165040, Psat4g165120, Psat4g165960, Psat4g170160, Psat4g171680, Psat4g180000, Psat4g205440, Psat4g212840, Psat4g221720, Psat4g221760, Psat5g001400, Psat5g008800, Psat5g009760, Psat5g022080, Psat5g027600, Psat5g046840, Psat5g047760, Psat5g049800, Psat5g053600, Psat5g060800, Psat5g063520, Psat5g063640,
Psat5g069240, Psat5g076520, Psat5g077120, Psat5g087040, Psat5g092400, Psat5g093560, Psat5g095880, Psat5g102760, Psat5g106760, Psat5g108400, Psat5g113720, Psat5g114080, Psat5g117720, Psat5g119440, Psat5g123480, Psat5g125160, Psat5g156840, Psat5g157080, Psat5g158720, Psat5g161160, Psat5g161880, Psat5g167040, Psat5g203400, Psat5g217360, Psat5g219360,
Psat5g226800, Psat5g237360, Psat5g241040, Psat5g241640, Psat5g241680, Psat5g260760, Psat5g260880, Psat5g271400, Psat5g274960, Psat5g278200, Psat5g282760, Psat5g283520, Psat5g285480, Psat5g304000, Psat6g001320, Psat6g008400, Psat6g010920, Psat6g011400, Psat6g030960, Psat6g032560, Psat6g032960, Psat6g035360, Psat6g046440, Psat6g055400, Psat6g068040,
Psat6g070000, Psat6g070760, Psat6g081960, Psat6g084440, Psat6g088480, Psat6g105440, Psat6g113600, Psat6g116360, Psat6g119080, Psat6g119200, Psat6g128800, Psat6g141120, Psat6g161880, Psat6g168280, Psat6g168880, Psat6g168920, Psat6g171840, Psat6g171880, Psat6g176640, Psat6g180200, Psat6g200040, Psat6g201160, Psat6g210600, Psat6g222320, Psat6g233200,
Psat6g233560, Psat6g234240, Psat7g005520, Psat7g007880, Psat7g008560, Psat7g017880, Psat7g021840, Psat7g030760, Psat7g030840, Psat7g031360, Psat7g045160, Psat7g046840, Psat7g047160, Psat7g047240, Psat7g047520, Psat7g047840, Psat7g048280, Psat7g048320, Psat7g048440, Psat7g048480, Psat7g048520, Psat7g048560, Psat7g051200, Psat7g057920, Psat7g058920,
Psat7g078440, Psat7g079800, Psat7g085720, Psat7g094040, Psat7g100520, Psat7g112720, Psat7g113560, Psat7g114600, Psat7g114640, Psat7g115520, Psat7g115680, Psat7g125600, Psat7g126120, Psat7g127320, Psat7g132320, Psat7g135680, Psat7g144080, Psat7g161800, Psat7g168720, Psat7g176160, Psat7g185480, Psat7g210680, Psat7g212280, Psat7g216240, Psat7g216520,
Psat7g216760, Psat7g216840, Psat7g217640, Psat7g223200, Psat7g224800, Psat7g228920, Psat7g229760, Psat7g230280, Psat7g236800, Psat7g245840

SUMO (13):
Psat7g223480, Psat2g040200, Psat0ss5882g0040, Psat4g193920, Psat4g085520, Psat0s1402g0080, Psat7g202400, Psat5g175280, Psat7g036440, Psat5g277360, Psat0s2607g0040, Psat6g223800, Psat2g183920

RUB/NEDD8 (13):
Psat0s1441g0160, Psat0s800g0080, Psat1g011840, Psat1g032280, Psat1g032320, Psat2g162160, Psat3g162480, Psat3g162520, Psat4g008440, Psat5g264520, Psat7g153280, Psat7g157240, Psat7g175520

HUB (1):
Psat5g100120

MUB (13):
Psat2g050600 Psat3g200680 Psat7g037360 Psat6g126440 Psat1g070120 Psat3g117920 Psat4g110800 Psat6g126480 Psat3g024320 Psat3g003560 Psat5g124840 Psat7g175920 Psat3g167680

UFM (4):
Psat2g096080 Psat5g017920 Psat5g051280 Psat7g220760

URM (1):
Psat4g151440

Cullin-based ubiquitylation complexes (146):
Psat4g061880, Psat0s3787g0120, Psat3g004240, Psat1g185120, Psat5g264520, Psat6g039800, Psat1g018880, Psat5g165760, Psat3g034720, Psat5g276880, Psat4g110920, Psat5g230320, Psat3g004320, Psat0s3930g0160, Psat0s2190g0080, Psat3g108080, Psat1g121600, Psat3g208160, Psat7g249400, Psat4g155040, Psat4g083560, Psat6g015040, Psat3g051320, Psat6g012160, Psat6g141440,
Psat4g084560, Psat6g213160, Psat5g219280, Psat2g025120, Psat5g124320, Psat7g088280, Psat3g087200, Psat0s5334g0040, Psat4g007920, Psat7g072320, Psat6g232960, Psat1g074040, Psat3g004440, Psat7g243000, Psat5g139120, Psat7g100600, Psat1g069520, Psat0s1289g0040, Psat5g086280, Psat3g004360, Psat6g080440, Psat5g132760, Psat3g012440, Psat3g004400, Psat5g160200,
Psat6g222080, Psat4g159720, Psat5g082440, Psat4g101760, Psat6g016520, Psat5g225800, Psat2g170960, Psat3g033640, Psat7g209600, Psat6g189920, Psat0s3787g0240, Psat2g145440, Psat2g070760, Psat5g141080, Psat5g052120, Psat1g004800, Psat3g032400, Psat4g177680, Psat3g004480, Psat2g120640, Psat1g191960, Psat3g201440, Psat3g023520, Psat7g236640, Psat4g156040,
Psat0s3787g0200, Psat7g260560, Psat2g185080, Psat1g188720, Psat5g230600, Psat6g063320, Psat6g195200, Psat5g045560, Psat3g146840, Psat3g148880, Psat0s2190g0120, Psat1g214600, Psat4g002640, Psat3g079680, Psat0s2190g0040, Psat6g215240, Psat4g007120, Psat4g213360, Psat7g108440, Psat3g200840, Psat2g023120, Psat1g188400, Psat2g186800, Psat3g105080, Psat1g045640,
Psat7g153280, Psat0ss10486g0160, Psat2g122240, Psat0s430g0080, Psat4g158360, Psat0s2993g0200, Psat6g013800, Psat4g028040, Psat6g167120, Psat0s430g0040, Psat6g209160, Psat5g084280, Psat7g173200, Psat2g152480, Psat3g032440, Psat1g152360, Psat2g096720, Psat1g162520, Psat5g086160, Psat6g057800, Psat2g167840, Psat7g060520, Psat3g024120, Psat4g213800, Psat4g035560,
Psat3g065960, Psat1g024800, Psat1g011720, Psat5g191200, Psat1g011760, Psat6g071440, Psat3g004640, Psat0s3362g0040, Psat7g243120, Psat4g007080, Psat1g026960, Psat6g041640, Psat2g096800, Psat7g243160, Psat1g219040, Psat6g232800, Psat4g062920, Psat2g170560, Psat1g011880, Psat1g175680, Psat7g193960

MapMan bin: Protein homeostasis > ubiquitin-proteasome system > ubiquitin-fold protein conjugation
Identifier: 19.2.2
Parent bin: Protein homeostasis > ubiquitin-proteasome system
Child terms with annotated genes: Protein homeostasis > ubiquitin-proteasome system > ubiquitin-fold protein conjugation > ubiquitin conjugation (ubiquitylation) (335); Protein homeostasis > ubiquitin-proteasome system > ubiquitin-fold protein conjugation > SUMO conjugation (sumoylation) (13); Protein homeostasis > ubiquitin-proteasome system > ubiquitin-fold protein conjugation > RUB/NEDD8 conjugation (neddylation) (13); Protein homeostasis > ubiquitin-proteasome system > ubiquitin-fold protein conjugation > HUB conjugation (1); Protein homeostasis > ubiquitin-proteasome system > ubiquitin-fold protein conjugation > MUB conjugation (13); Protein homeostasis > ubiquitin-proteasome system > ubiquitin-fold protein conjugation > UFM conjugation (4); Protein homeostasis > ubiquitin-proteasome system > ubiquitin-fold protein conjugation > URM conjugation (1); Protein homeostasis > ubiquitin-proteasome system > ubiquitin-fold protein conjugation > Cullin-based ubiquitylation complexes (146)
